Organism: Paraglaciecola polaris LMG 21857. Proteins placed by automatic annotation (unreviewed entries).

Sub-pathway: protein N(6)-(lipoyl)lysine from octanoyl-[acyl-carrier-protein]
Step 1 of 2: lipoyl(octanoyl) transferase (EC 2.3.1.181). Genes: lipB (GPLA_0600, K6Z5N2)
  octanoyl-[ACP] + L-lysyl-[protein] = N(6)-octanoyl-L-lysyl-[protein] + holo-[ACP] + H(+) [RHEA:17665]
Step 2 of 2: lipoyl synthase (EC 2.8.1.8). Genes: lipA (GPLA_0601, K6ZMH8)
  [[Fe-S] cluster scaffold protein carrying a second [4Fe-4S](2+) cluster] + N(6)-octanoyl-L-lysyl-[protein] + 2 oxidized [2Fe-2S]-[ferredoxin] + 2 S-adenosyl-L-methionine + 4 H(+) = [[Fe-S] cluster scaffold protein] + N(6)-[(R)-dihydrolipoyl]-L-lysyl-[protein] + 4 Fe(3+) + 2 hydrogen sulfide + 2 5'-deoxyadenosine + 2 L-methionine + 2 reduced [2Fe-2S]-[ferredoxin] [RHEA:16585]

Pathway: protein lipoylation via endogenous pathway (protein modification) in Paraglaciecola polaris LMG 21857.
